Organism: Stackebrandtia endophytica. Proteins placed by automatic annotation (unreviewed entries).

Sub-pathway: FAD from FMN
Step 1 of 1: FAD synthase (EC 2.7.7.2); riboflavin kinase (EC 2.7.1.26). Genes: FB566_1038 (A0A543ASG8)
  FMN + ATP + H(+) = FAD + diphosphate [RHEA:17237]
  riboflavin + ATP = FMN + ADP + H(+) [RHEA:14357]

Pathway: FAD biosynthesis (cofactor biosynthesis) in Stackebrandtia endophytica.
